Arginine and proline metabolism in Comamonas terrae NBRC 106524
Subsystem of EMBL GEMs Comamonas terrae NBRC 106524, a genome-scale metabolic model of Comamonas terrae NBRC 106524. It holds 28 reactions and 28 genes.
The model file names no subsystems; reactions are grouped by the subsystem or pathway that their identifiers have in BiGG, VMH, KEGG or MetaCyc, so a group may be only a fragment of its pathway.

reaction | equation | compartment | EC | gene rule | PMID
Acetylornithine deacetylase | N2-Acetyl-L-ornithine + H2O -> Acetate + Ornithine | cytosol | 3.5.1.16 | argE | -
Ornithine carbamoyltransferase | Carbamoyl phosphate + Ornithine <-> L-Citrulline + H+ + Phosphate | cytosol | 2.1.3.3 | WP_066477143.1 | -
Argininosuccinate synthase | L-Aspartate + ATP + L-Citrulline -> AMP + N(omega)-(L-Arginino)succinate + H+ + Diphosphate | cytosol | 6.3.4.5 | argG | -
Argininosuccinate lyase | N(omega)-(L-Arginino)succinate <-> L-Arginine + Fumarate | cytosol | 4.3.2.1 | argH or argG | -
Arginine decarboxylase | L-Arginine + H+ -> Agmatine + CO2 | cytosol | 4.1.1.19 | Cte04_RS01135 | -
Agmatinase | Agmatine + H2O -> Putrescine + Urea | cytosol | 3.5.3.11 | - | -
Putrescine Transaminase | 2-Oxoglutarate + Putrescine -> 4-Aminobutanal + L-Glutamate | cytosol | 2.6.1.82 | - | -
Aminobutyraldehyde dehydrogenase | 4-Aminobutanal + H2O + NAD+ -> 4-Aminobutanoate + 2 H+ + NADH | cytosol | 1.2.1.3 | Cte04_RS16965 | -
4-aminobutyrate transaminase | 4-Aminobutanoate + 2-Oxoglutarate -> L-Glutamate + Succinic semialdehyde | cytosol | 2.6.1.19 | Cte04_RS08100 | -
N-acetylglutamate synthase | Acetyl-CoA + L-Glutamate -> N-Acetyl-L-glutamate + CoA + H+ | cytosol | 2.3.1.1 | argA or argJ | -
Acetylglutamate kinase | N-Acetyl-L-glutamate + ATP -> N-Acetyl-L-glutamyl 5-phosphate + ADP | cytosol | 2.7.2.8 | argB | -
N-acetyl-g-glutamyl-phosphate reductase | N-Acetyl-L-glutamate 5-semialdehyde + NADP+ + Phosphate <-> N-Acetyl-L-glutamyl 5-phosphate + H+ + NADPH | cytosol | 1.2.1.38 | argC | -
Acetylornithine transaminase | N2-Acetyl-L-ornithine + 2-Oxoglutarate <-> N-Acetyl-L-glutamate 5-semialdehyde + L-Glutamate | cytosol | 2.6.1.11 | Cte04_RS11285 | -
N-acetylornithine deacetylase | N-Acetyl-L-glutamate 5-semialdehyde + H2O -> Acetate + L-Glutamate 5-semialdehyde | cytosol | - | argE | -
L-glutamate 5-semialdehyde dehydratase (spontaneous) | L-Glutamate 5-semialdehyde -> 1-Pyrroline-5-carboxylate + H+ + H2O | cytosol | - | none (spontaneous) | -
1-pyrroline-5-carboxylate dehydrogenase | 1-Pyrroline-5-carboxylate + 2 H2O + NAD+ -> L-Glutamate + H+ + NADH | cytosol | 1.5.1.12 | putA | -
Glutamate 5-kinase | ATP + L-Glutamate -> ADP + L-Glutamate 5-phosphate | cytosol | 2.7.2.11 | proB | -
Glutamate-5-semialdehyde dehydrogenase | L-Glutamate 5-phosphate + H+ + NADPH -> L-Glutamate 5-semialdehyde + NADP+ + Phosphate | cytosol | 1.2.1.41 | Cte04_RS16735 | -
Pyrroline-5-carboxylate reductase | 1-Pyrroline-5-carboxylate + 2 H+ + NADPH -> NADP+ + L-Proline | cytosol | 1.5.1.2 | proC | -
Proline dehydrogenase | FAD + L-Proline -> 1-Pyrroline-5-carboxylate + FADH2 + H+ | cytosol | 1.5.99.8 | putA | -
Succinate-semialdehyde dehydrogenase (NAD) | H2O + NAD+ + Succinic semialdehyde -> 2 H+ + NADH + Succinate | cytosol | 1.2.1.24 | Cte04_RS07470 | -
Succinate-semialdehyde dehydrogenase (NADP) | H2O + NADP+ + Succinic semialdehyde -> 2 H+ + NADPH + Succinate | cytosol | 1.2.1.79 | Cte04_RS07470 or Cte04_RS14385 or Cte04_RS14670 | -
Spermidine synthase | S-Adenosylmethioninamine + Putrescine -> 5-Methylthioadenosine + H+ + Spermidine | cytosol | 2.5.1.16 | speE or WP_066480569.1 | -
Methylthioadenosine nucleosidase | 5-Methylthioadenosine + H2O -> 5-Methylthio-D-ribose + Adenine | cytosol | 3.2.2.9 | Cte04_RS16990 | -
Ornithine cyclodeaminase | Ornithine -> Ammonium + L-Proline | cytosol | 4.3.1.12 | ocd or Cte04_RS11425 | -
Adenosylmethionine decarboxylase | S-Adenosyl-L-methionine + H+ -> S-Adenosylmethioninamine + CO2 | cytosol | 4.1.1.50 | - | -
Aminopeptidase (pro-gly) | H2O + L-Prolinylglycine -> Glycine + L-Proline | cytosol | - | Cte04_RS00565 or pepN | -
Carbamoyl-phosphate synthase (glutamine-hydrolysing) | 2 ATP + L-Glutamine + H2O + Bicarbonate -> 2 ADP + Carbamoyl phosphate + L-Glutamate + 2 H+ + Phosphate | cytosol | 6.3.5.5 | carA or carB or (carA and carB) | -

Genes: Cte04_RS08100, Cte04_RS16965, argB, argA, argJ, argE, Cte04_RS11285, argC, Cte04_RS00565, pepN, Cte04_RS01135, argH, argG, carA, carB, Cte04_RS16735, proB, Cte04_RS16990, WP_066477143.1, ocd, Cte04_RS11425, putA, proC, speE, WP_066480569.1, Cte04_RS07470, Cte04_RS14385, Cte04_RS14670